Pathway: Taurine and hypotaurine metabolism - Campylobacter armoricus
KEGG pathway carm00430
Organism: Campylobacter armoricus (Prokaryotes > Bacteria > Campylobacterota > Campylobacter)
The steps and any description are KEGG's general ones. This genome's genes are matched to them by orthology.
Class: Metabolism > Metabolism of other amino acids

Phosphate acetyltransferase-acetate kinase pathway, acetyl-CoA => acetate (module M00579, complete in this genome):
(1) Acetyl-CoA <=> Acetyl phosphate. Acetyl-CoA + Orthophosphate <=> CoA + Acetyl phosphate (R00230, EC 2.3.1.8). Catalysed by phosphate acetyltransferase: pta (CARM_0704).
(2) Acetyl phosphate <=> Acetate. ATP + Acetate <=> ADP + Acetyl phosphate (R00315, EC 2.7.2.1). Catalysed by acetate kinase: ackA (CARM_0705).

Modules complete in this genome:
  Phosphate acetyltransferase-acetate kinase pathway, acetyl-CoA => acetate (M00579)
